# Chromatin organisation > DNA methylation > RNA-directed DNA methylation (RdDM) pathway > DNA methylation accessory complex (DDR) > component DMS3

Organism: Solanum lycopersicum
Source: MapMan bin assignment (MapMan store resource 539)

Genes assigned to this bin (3):
- Solyc03g083170
- LOC101258444 (protein DEFECTIVE IN MERISTEM SILENCING 3)
- Solyc06g051990

Identifier: 12.5.1.14.2
Parent bin: Chromatin organisation > DNA methylation > RNA-directed DNA methylation (RdDM) pathway > DNA methylation accessory complex (DDR)
